# RNA biosynthesis > transcriptional regulation > Homeobox  transcription factor superfamily > transcription factor (HD-ZIP IV)

Organism: Beta vulgaris subsp. vulgaris
Source: MapMan bin assignment (MapMan store resource 534)

Genes assigned to this bin (5):
bv1_005690_hemo bv8_200210_uzdz bv9_221020_azmu bv3_066300_hpks bv5_106950_iwui

Identifier: 15.5.3.3
Parent bin: RNA biosynthesis > transcriptional regulation > Homeobox  transcription factor superfamily
